N(7)-methylguanine-tRNA biosynthesis in Brachybacterium aquaticum

Class: tRNA modification. Proteins placed by automatic annotation (unreviewed entries).

Member: tRNA (guanine(46)-N(7))-methyltransferase (EC 2.1.1.33). Genes: trmB (HNR70_001962, A0A841AAD4)
  guanosine(46) in tRNA + S-adenosyl-L-methionine = N(7)-methylguanosine(46) in tRNA + S-adenosyl-L-homocysteine [RHEA:42708]
